A KEGG organism pathway
Organism: Bufo gargarizans (Asiatic toad) (Eukaryotes > Animals > Amphibians > Anura)
Derived from the reference map by orthology, which does not show that the pathway is active here.

Genes
- TYRO3 (122921653): tyrosine-protein kinase receptor TYRO3 [K05116; EC 2.7.10.1]
- 122927215: hepatic lectin-like [K06563]
- 122927217: hepatic lectin-like [K06563]
- 122927218: hepatic lectin-like [K06563]
- PHB1 (122941635): prohibitin [K17080]
- 122928325: T-cell immunoglobulin and mucin domain-containing protein 4-like [K20413]
- MXRA8 (122926790): matrix remodeling-associated protein 8 [K24402]

The pathway described above: Virion - Flavivirus and Alphavirus - Bufo gargarizans (Asiatic toad)
KEGG pathway bgar03264
Class: Genetic Information Processing > Information processing in viruses
